# Sulfur relay system - Nocardioides rotundus
KEGG pathway nro04122
Organism: Nocardioides rotundus (Prokaryotes > Bacteria > Actinomycetota > Nocardioides)
Projected from a reference pathway through KEGG orthologs, so not all of it need apply to this organism.
Only part of this genome's gene assignments is listed here.
Class: Genetic Information Processing > Folding, sorting and degradation

[Interactions and regulation (reference wiring, genes placed by orthology)]
  K8W59_05455 [iscS]/K8W59_14115 [iscS] activates K8W59_15555 [TST].
  K8W59_05455 [iscS]/K8W59_14115 [iscS] activates moeZ.

[Genes]
  mnmA (K8W59_14110): tRNA 2-thiouridine(34) synthase MnmA [K00566; EC 2.8.1.13]
  K8W59_15555: sulfurtransferase [K01011; EC 2.8.1.1, 2.8.1.2]
  thiS (K8W59_03865): sulfur carrier protein [K03154]
  K8W59_11875: molybdenum cofactor biosynthesis protein MoaE [K03635; EC 2.8.1.12]
  moaC (K8W59_02345): cyclic pyranopterin monophosphate synthase MoaC [K03637; EC 4.6.1.17]
  moaA (K8W59_09235): GTP 3',8-cyclase MoaA [K03639; EC 4.1.99.22]
  K8W59_05455: aminotransferase class V-fold PLP-dependent enzyme [K04487; EC 2.8.1.7]
  K8W59_14115: cysteine desulfurase [K04487; EC 2.8.1.7]
  K8W59_14830: M67 family metallopeptidase [K21140; EC 3.13.1.6]
  moeZ (K8W59_11985): adenylyltransferase/sulfurtransferase MoeZ [K21147; EC 2.7.7.80, 2.7.7.-, 2.8.1.11, 2.8.1.-]
  K8W59_14820: pyridoxal-phosphate dependent enzyme [K21148; EC 2.5.1.113]
